Organism: Populus trichocarpa
Source: MapMan bin assignment (PLAZA 5.0)

Genes assigned to this bin (1):
- LOC7484749 (isochorismate synthase, chloroplastic)

MapMan bin: Coenzyme metabolism > phylloquinone biosynthesis > isochorismate synthase (ICS)
Identifier: 7.14.2
Parent bin: Coenzyme metabolism > phylloquinone biosynthesis
